A KEGG organism pathway
Organism: Nitrosospira sp. NRS527 (Prokaryotes > Bacteria > Betaproteobacteria > Nitrosospira)
Derived from the reference map by orthology, which does not show that the pathway is active here.

[Genes]
  NNRS527_00807: Protein translocase subunit SecY [K03076]
  NNRS527_00773: Protein translocase subunit SecE [K03073]
  NNRS527_01117: Protein-export membrane protein SecG [K03075]
  NNRS527_02614: Protein translocase subunit SecD [K03072]
  NNRS527_02613: Protein translocase subunit SecF [K03074]
  NNRS527_02615: Sec translocon accessory complex subunit YajC [K03210]
  NNRS527_03109: Membrane protein insertase YidC [K03217]
  NNRS527_02697: Protein translocase subunit SecA [K03070; EC 7.4.2.8]
  NNRS527_01155: Protein-export protein SecB [K03071]
  NNRS527_02291: Signal recognition particle protein [K03106; EC 3.6.5.4]
  NNRS527_03069: Signal recognition particle receptor FtsY [K03110]
  NNRS527_00831: Sec-independent protein translocase protein TatA [K03116]
  NNRS527_00830: Sec-independent protein translocase protein TatB [K03117]
  NNRS527_00829: Sec-independent protein translocase protein TatC [K03118]
  NNRS527_01976: Signal peptidase I [K03100; EC 3.4.21.89]
  NNRS527_02966: Lipoprotein signal peptidase [K03101; EC 3.4.23.36]

The pathway described above: Protein export - Nitrosospira sp. NRS527
KEGG pathway niz03060
Class: Genetic Information Processing > Folding, sorting and degradation
